Organism: Homo sapiens

Components:
TIGD2 (Tigger transposable element-derived protein 2, UniProt Q4W5G0)
JRKL (Jerky protein homolog-like, UniProt Q9Y4A0)

hu.MAP: huMAP3_14213.1
Evidence: machine learning method evidence used in automatic assertion (ECO:0008004)

Complex: Predicted complex JRKL-TIGD2
Complex Portal accession: CPX-19519